Organism: Rattus norvegicus (translated from human by orthology)
Evidence: text mining, prediction, high-throughput screens or automatic expansion of pathway diagrams; not curated as such by hand

Text-mined or predicted regulation:
Transcription factors without a cited paper, each regulates transcription of [this gene product]: A0A8I5ZMQ8, Zfp263 [ENCODE-proximal, PAZAR, DoRothEA confidence D]; A6JL80 [HOCOMOCO, ReMap, DoRothEA confidence C]; E2f4 [ARACNe-GTEx, PAZAR, DoRothEA confidence D]; Egr1, Ets1, Gata3, Mitf, Tfap2c [PAZAR, DoRothEA confidence D]

Target: Ndufaf4
Identifier: Q9NQR8
Protein name: NADH dehydrogenase [ubiquinone] 1 alpha subcomplex assembly factor 4